# Methane metabolism - Chlorobaculum tepidum
KEGG pathway cte00680
Organism: Chlorobaculum tepidum (Prokaryotes > Bacteria > Chlorobiota > Chlorobaculum)
Genes are placed on KEGG's reference pathway by orthology. The organism may not use every step.
Class: Metabolism > Energy metabolism

Methane is metabolized principally by methanotrophs and methanogens in the global carbon cycle. Methanotrophs consume methane as the only source of carbon, while methanogens produce methane as a metabolic byproduct. Methylotrophs, which are microorganisms that can obtain energy for growth by oxidizing one-carbon compounds, such as methanol and methane, are situated between methanotrophs and methanogens. Methanogens can obtain energy for growth by converting a limited number of substrates to methane under anaerobic conditions. Three types of methanogenic pathways are known: CO2 to methane, methanol to methane, and acetate to methane. Methanogens use 2-mercaptoethanesulfonate (CoM; coenzyme M) as the terminal methyl carrier in methanogenesis and have four enzymes for CoM biosynthesis. Coenzyme B-Coenzyme M heterodisulfide reductase (Hdr), requiring for the final reaction steps of methanogenic pathway, is divided into two types: cytoplasmic HdrABC in most methanogens and membrane-bound HdrED in Methanosarcina species. In methanotrophs and methyltrophs methane is oxidized to form formaldehyde, which is at the diverging point for further oxidation to CO2 for energy source and assimilation for biosynthesis. There are three pathways that convert formaldehyde to C2 or C3 compounds: serine pathway, ribulose monophosphate pathway, and xylulose monophosphate pathway. The first two pathways are found in prokaryotes and the third is found in yeast. As a special case of methylotrophs, various amines can be used as carbon sources in trimethylamine metabolism.

[Formaldehyde assimilation, xylulose monophosphate pathway (module M00344, partly present)]
1. Formaldehyde => Glycerone. Reaction R01440. No gene is listed for this step.
2. Glycerone => Glycerone phosphate. Reaction R01011. No gene is listed for this step.
3. Glycerone phosphate <=> D-Fructose 1,6-bisphosphate. D-Fructose 1,6-bisphosphate <=> Glycerone phosphate + D-Glyceraldehyde 3-phosphate (R01068, EC 4.1.2.13). Catalysed by fructose-bisphosphate aldolase, class II: fbaA (CT1053).
4. D-Fructose 1,6-bisphosphate => D-Fructose 6-phosphate. D-Fructose 1,6-bisphosphate + H2O <=> D-Fructose 6-phosphate + Orthophosphate (R00762, EC 3.1.3.11). Catalysed by fructose-1,6-bisphosphatase I: fbp (CT0358).

[Further reactions]
- Glycine => L-Serine. 5,10-Methylenetetrahydrofolate + Glycine + H2O <=> Tetrahydrofolate + L-Serine (R00945, EC 2.1.2.1). Catalysed by glycine hydroxymethyltransferase: glyA (CT1590).
- 2-Phospho-D-glycerate <=> Phosphoenolpyruvate. 2-Phospho-D-glycerate <=> Phosphoenolpyruvate + H2O (R00658, EC 4.2.1.11). Catalysed by enolase 1/2/3: eno (CT0145), eno (CT1962).
- Phosphoenolpyruvate => Oxaloacetate. Orthophosphate + Oxaloacetate <=> H2O + Phosphoenolpyruvate + CO2 (R00345, EC 4.1.1.31). Catalysed by phosphoenolpyruvate carboxylase: ppc (CT1640).
- Oxaloacetate => (S)-Malate. (S)-Malate + NAD+ <=> Oxaloacetate + NADH + H+ (R00342, EC 1.1.1.37). Catalysed by malate dehydrogenase: mdh (CT1507).
- Coenzyme M 7-mercaptoheptanoylthreonine-phosphate heterodisulfide => Coenzyme B + Coenzyme M. Coenzyme B + Coenzyme M + 2 Oxidized ferredoxin <=> Coenzyme M 7-mercaptoheptanoylthreonine-phosphate heterodisulfide + 2 Reduced ferredoxin + 2 H+ (R11931, EC 1.8.7.3). Catalysed by heterodisulfide reductase subunit A2: hdrA-2 (CT1246); heterodisulfide reductase subunit B2: CT1245.
- Coenzyme M 7-mercaptoheptanoylthreonine-phosphate heterodisulfide => Coenzyme B + Coenzyme M. Coenzyme B + Coenzyme M + 2 Coenzyme F420 + 2 Reduced ferredoxin + 2 H+ <=> Coenzyme M 7-mercaptoheptanoylthreonine-phosphate heterodisulfide + 2 Reduced coenzyme F420 + 2 Oxidized ferredoxin (R11928, EC 1.8.98.4). Catalysed by heterodisulfide reductase subunit A2: hdrA-2; heterodisulfide reductase subunit B2: CT1245.
- Coenzyme M 7-mercaptoheptanoylthreonine-phosphate heterodisulfide => Coenzyme B + Coenzyme M. Coenzyme B + Coenzyme M + 2 Reduced ferredoxin + 2 H+ <=> Coenzyme M 7-mercaptoheptanoylthreonine-phosphate heterodisulfide + 2 Oxidized ferredoxin + 2 Hydrogen (R11943, EC 1.8.98.5). Catalysed by heterodisulfide reductase subunit A2: hdrA-2; heterodisulfide reductase subunit B2: CT1245; F420-non-reducing hydrogenase iron-sulfur subunit: mvhD (CT1247).
- Coenzyme M 7-mercaptoheptanoylthreonine-phosphate heterodisulfide => Coenzyme B + Coenzyme M. Coenzyme B + Coenzyme M + 2 Reduced ferredoxin + 2 CO2 + 2 H+ <=> Coenzyme M 7-mercaptoheptanoylthreonine-phosphate heterodisulfide + 2 Oxidized ferredoxin + 2 Formate (R11944, EC 1.8.98.6). Catalysed by heterodisulfide reductase subunit A2: hdrA-2; heterodisulfide reductase subunit B2: CT1245; F420-non-reducing hydrogenase iron-sulfur subunit: mvhD.
- Acetate <=> Acetyl phosphate. ATP + Acetate <=> ADP + Acetyl phosphate (R00315, EC 2.7.2.1). Catalysed by acetate kinase: ackA (CT1525).
- Acetate <=> Acetyl-CoA. ATP + Acetate + CoA <=> AMP + Diphosphate + Acetyl-CoA (R00235, EC 6.2.1.1). Catalysed by acetyl-CoA synthetase: acs (CT1652).
- (2R)-3-Sulfolactate => 3-Sulfopyruvate. (2R)-3-Sulfolactate + NAD+ <=> 3-Sulfopyruvate + NADH + H+ (R07136, EC 1.1.1.37). Catalysed by malate dehydrogenase: mdh.
- D-Fructose 6-phosphate => D-Fructose 1,6-bisphosphate. ATP + D-Fructose 6-phosphate <=> ADP + D-Fructose 1,6-bisphosphate (R00756, EC 2.7.1.11). Catalysed by 6-phosphofructokinase 1: pfk-1 (CT1603); ATP-dependent phosphofructokinase / diphosphate-dependent phosphofructokinase: pfk-2 (CT0250).
- O-Phospho-L-serine => L-Serine. O-Phospho-L-serine + H2O <=> L-Serine + Orthophosphate (R00582, EC 3.1.3.3). Catalysed by phosphoserine phosphatase: serB (CT0173).
- L-Serine => 5,10-Methylenetetrahydromethanopterin. L-Serine + 5,6,7,8-Tetrahydromethanopterin <=> 5,10-Methylenetetrahydromethanopterin + Glycine + H2O (R09099, EC 2.1.2.1). Catalysed by glycine hydroxymethyltransferase: glyA.
- 2-Phospho-D-glycerate <=> 3-Phospho-D-glycerate (R01518, EC 5.4.2.11). Catalysed by 2,3-bisphosphoglycerate-dependent phosphoglycerate mutase: gpmA (CT0399).

[Compounds on the reference map, across all species]
CO2; Pyruvate; Acetyl-CoA; Acetate; Oxaloacetate; Glycine; Glyoxylate; Formate; L-Serine; Formaldehyde; Phosphoenolpyruvate; L-Tyrosine; D-Fructose 6-phosphate; Tetrahydrofolate; Glycerone phosphate; D-Glyceraldehyde 3-phosphate; Methanol; 5,10-Methylenetetrahydrofolate; (S)-Malate; Hydroxypyruvate; Glycerone; 3-Phospho-D-glycerate; D-Ribulose 5-phosphate; Methylamine; Acetyl phosphate; D-Xylulose 5-phosphate; CO; D-Glycerate; 2-Oxoadipate; D-Fructose 1,6-bisphosphate; Tyramine; Dimethylamine; Trimethylamine; Sulfoacetaldehyde; 2-Phospho-D-glycerate; Methanofuran; Coenzyme F420; Formylmethanofuran; O-Phospho-L-serine; S-Formylglutathione; N-Methyl-L-glutamate; Reduced coenzyme F420; Trimethylamine N-oxide; 5,6,7,8-Tetrahydromethanopterin; 5-Formyl-5,6,7,8-tetrahydromethanopterin; Methane; 3-Phosphonooxypyruvate; Coenzyme M; 2-(Methylthio)ethanesulfonate; 5,10-Methenyltetrahydromethanopterin; L-Malyl-CoA; 5,10-Methylenetetrahydromethanopterin; 5-Methyl-5,6,7,8-tetrahydromethanopterin; Coenzyme B; 5-Amino-6-(1-D-ribitylamino)uracil; Coenzyme M 7-mercaptoheptanoylthreonine-phosphate heterodisulfide; 3-Sulfopyruvate; D-arabino-Hex-3-ulose 6-phosphate; (2R)-O-Phospho-3-sulfolactate; (2R)-3-Sulfolactate; S-(Hydroxymethyl)glutathione; (R)-(Homo)2-citrate; 2-Oxopimelate; 2-Oxosuberate; 7-Oxoheptanoic acid; 7-Mercaptoheptanoic acid; 7-Mercaptoheptanoylthreonine; (-)-threo-Iso(homo)2-citrate; (R)-(Homo)3-citrate; (-)-threo-Iso(homo)3-citrate; 5-Methyl-H4SPT; Tetrahydrosarcinapterin; Coenzyme F420-3; Coenzyme F420-1; Coenzyme F420-0; 7,8-Didemethyl-8-hydroxy-5-deazariboflavin; (2S)-Lactyl-2-diphospho-5'-guanosine; (2S)-2-Phospholactate; cis-(Homo)2-aconitate; cis-(Homo)3-aconitate; gamma-Glutamyltyramine; (5-Formylfuran-3-yl)methyl phosphate; [5-(Aminomethyl)furan-3-yl]methyl phosphate; [5-(Aminomethyl)furan-3-yl]methyl diphosphate; (4-{4-[2-(gamma-L-Glutamylamino)ethyl]phenoxymethyl}furan-2-yl)methanamine; 5-Amino-5-(4-hydroxybenzyl)-6-(D-ribitylimino)-5,6-dihydrouracil; Dehydro coenzyme F420-0; Enolpyruvoyl-2-diphospho-5'-guanosine

[Related pathways]
- Glycolysis / Gluconeogenesis; Pentose phosphate pathway; Glycine, serine and threonine metabolism; Lysine biosynthesis; Glyoxylate and dicarboxylate metabolism; Other carbon fixation pathways; Riboflavin metabolism; Folate biosynthesis; Nitrogen metabolism; Sulfur metabolism
